UMP biosynthesis via salvage pathway in Mycobacterium paraffinicum

Class: Pyrimidine metabolism. Proteins placed by automatic annotation (unreviewed entries).

Sub-pathway: UMP from uracil
Step 1 of 1: uracil phosphoribosyltransferase (EC 2.4.2.9). Genes: upp (BRW65_21215, A0A1Q4HQ06)
  UMP + diphosphate = 5-phospho-alpha-D-ribose 1-diphosphate + uracil [RHEA:13017]
